EMBL GEMs Provencibacterium massiliense Marseille P2780: Amino acids and related molecules
Organism: Provencibacterium massiliense Marseille P2780
8 reactions and 5 genes.
The model file names no subsystems; reactions are grouped by the subsystem or pathway that their identifiers have in BiGG, VMH, KEGG or MetaCyc, so a group may be only a fragment of its pathway.

- (R)-2,3-Dihydroxy-3-methylpentanoate => H2O + R 2 Oxo 3 methylpentanoate in the cytosol. Dihydroxy acid dehydratase  2 3 dihydroxy 3 methylpentanoate, encoded by WP_079698341.1.
- H2O + L-Isoleucine + NAD+ <=> H+ + NADH + Ammonium + R 2 Oxo 3 methylpentanoate in the cytosol. Isoleucine dehydrogenase (EC 1.4.1.20, 1.4.1.9), no gene assigned.
- L-Glutamate + 3-(Imidazol-4-yl)-2-oxopropyl phosphate => 2-Oxoglutarate + H+ + L-Histidinol phosphate in the cytosol. Histidinol phosphate transaminase (EC 2.6.1.9), encoded by WP_079699779.1.
- Carbamoyl phosphate + L Ornithine <=> L-Citrulline + H+ + Phosphate in the cytosol. Ornithine carbamoyltransferase (EC 2.1.3.3), encoded by WP_079700351.1.
- H+ + H2O + 1-(5-Phosphoribosyl)-AMP => 1-(5-Phosphoribosyl)-5-[(5-phosphoribosylamino)methylideneamino]imidazole-4-carboxamide in the cytosol. Phosphoribosyl AMP cyclohydrolase (EC 3.5.4.19), encoded by WP_079700473.1.
- H2O + S-Ribosyl-L-homocysteine => L-Homocysteine + D-Ribose in the cytosol. 5 deoxyribos 5 ylhomocysteinase (EC 4.4.1.21), no gene assigned.
- Reduced thioredoxin + L methionine R oxide => H2O + L-Methionine + Oxidized thioredoxin in the cytosol. L methionine R oxide reductase  trdrd, encoded by WP_079700373.1.
- Hydrogen peroxide + L-Methionine => H2O + L methionine R oxide in the cytosol. L methionine R oxide  H2O2, encoded by WP_079700373.1.